Glycerophospholipid metabolism - Bacillus nitratireducens
KEGG pathway bnt00564
Organism: Bacillus nitratireducens (Prokaryotes > Bacteria > Bacilli > Bacillus)
The steps and any description are KEGG's general ones. This genome's genes are matched to them by orthology.
Class: Metabolism > Lipid metabolism

## Phosphatidylethanolamine (PE) biosynthesis, PA => PS => PE (module M00093, complete in this genome)
Step 1: Phosphatidate => CDP-diacylglycerol. CTP + Phosphatidate <=> Diphosphate + CDP-diacylglycerol (R01799, EC 2.7.7.41). Catalysed by phosphatidate cytidylyltransferase: cdsA (GSN03_18040).
Step 2: CDP-diacylglycerol => Phosphatidylserine. CDP-diacylglycerol + L-Serine <=> CMP + Phosphatidylserine (R01800, EC 2.7.8.8). Catalysed by CDP-diacylglycerol---serine O-phosphatidyltransferase: pssA (GSN03_05120), pssA (GSN03_07190), pssA (GSN03_12735).
Step 3: Phosphatidylserine => Phosphatidylethanolamine. Phosphatidylserine <=> Phosphatidylethanolamine + CO2 (R02055, EC 4.1.1.65). Catalysed by phosphatidylserine decarboxylase: GSN03_20660.

## Further reactions
  1,2-Diacyl-sn-glycerol => Phosphatidate. ATP + 1,2-Diacyl-sn-glycerol <=> ADP + Phosphatidate (R02240, EC 2.7.1.107). Catalysed by diacylglycerol kinase (ATP): GSN03_01765.
  Phosphatidylcholine => Choline phosphate + 1,2-Diacyl-sn-glycerol. Phosphatidylcholine + H2O <=> 1,2-Diacyl-sn-glycerol + Choline phosphate (R01312, EC 3.1.4.3). Catalysed by phospholipase C: GSN03_03675, GSN03_26865.
  sn-Glycero-3-phosphocholine => sn-Glycerol 3-phosphate + Choline. sn-Glycero-3-phosphocholine + H2O <=> Choline + sn-Glycerol 3-phosphate (R01030, EC 3.1.4.46). Catalysed by glycerophosphoryl diester phosphodiesterase: GSN03_03245, GSN03_12940, GSN03_19795, GSN03_25740.
  sn-Glycerol 3-phosphate <=> Glycerone phosphate. sn-Glycerol 3-phosphate + NAD+ <=> Glycerone phosphate + NADH + H+ (R00842, EC 1.1.1.94). Catalysed by glycerol-3-phosphate dehydrogenase (NAD(P)+): gpsA (GSN03_07625).
  1-Acyl-sn-glycerol 3-phosphate => Phosphatidate. Phosphatidate + CoA <=> 1-Acyl-sn-glycerol 3-phosphate + Acyl-CoA (R02241, EC 2.3.1.51). Catalysed by 1-acyl-sn-glycerol-3-phosphate acyltransferase: GSN03_01090, GSN03_10765.
  sn-Glycerol 1-phosphate => Heptaprenylglyceryl phosphate. sn-Glycerol 1-phosphate + all-trans-Heptaprenyl diphosphate <=> Heptaprenylglyceryl phosphate + Diphosphate (R12699, EC 2.5.1.-). Catalysed by heptaprenylglyceryl phosphate synthase: GSN03_01675.
  Heptaprenylglycerol => Diacetylheptaprenylglycerol. Heptaprenylglycerol + 2 Acetyl-CoA <=> Diacetylheptaprenylglycerol + 2 CoA (R12701, EC 2.3.1.-). Catalysed by heptaprenylglycerol acetyltransferase: GSN03_24520.
  sn-Glycerol 3-phosphate <=> Glycerone phosphate. sn-Glycerol 3-phosphate + NADP+ <=> Glycerone phosphate + NADPH + H+ (R00844, EC 1.1.1.94). Catalysed by glycerol-3-phosphate dehydrogenase (NAD(P)+): gpsA.
  sn-Glycerol 3-phosphate <=> Glycerone phosphate. sn-Glycerol 3-phosphate + FAD <=> Glycerone phosphate + FADH2 (R00848, EC 1.1.5.3). Catalysed by glycerol-3-phosphate dehydrogenase: glpD (GSN03_05435).
  sn-Glycerol 3-phosphate => 1-Acyl-sn-glycerol 3-phosphate. Acyl phosphate + sn-Glycerol 3-phosphate <=> 1-Acyl-sn-glycerol 3-phosphate + Orthophosphate (R12241, EC 2.3.1.275). Catalysed by acyl phosphate:glycerol-3-phosphate acyltransferase: plsY (GSN03_16975).
  Phosphatidylethanolamine => Ethanolamine phosphate + 1,2-Diacyl-sn-glycerol. Phosphatidylethanolamine + H2O <=> 1,2-Diacyl-sn-glycerol + Ethanolamine phosphate (R02052, EC 3.1.4.3). Catalysed by phospholipase C: GSN03_03675, GSN03_26865.
  sn-Glycero-3-phosphoethanolamine => Ethanolamine + sn-Glycerol 3-phosphate. sn-Glycero-3-phosphoethanolamine + H2O <=> Ethanolamine + sn-Glycerol 3-phosphate (R01470, EC 3.1.4.46). Catalysed by glycerophosphoryl diester phosphodiesterase: GSN03_03245, GSN03_12940, GSN03_19795, GSN03_25740.
  CDP-diacylglycerol => Phosphatidylglycerophosphate. CDP-diacylglycerol + sn-Glycerol 3-phosphate <=> CMP + Phosphatidylglycerophosphate (R01801, EC 2.7.8.5). Catalysed by CDP-diacylglycerol---glycerol-3-phosphate 3-phosphatidyltransferase: pgsA (GSN03_17845).
  Phosphatidylglycerophosphate => Phosphatidylglycerol. Phosphatidylglycerophosphate + H2O <=> Phosphatidylglycerol + Orthophosphate (R02029, EC 3.1.3.27). Catalysed by phosphatidylglycerophosphatase: GSN03_20650.
  Phosphatidylglycerol => 1,2-Diacyl-sn-glycerol + 1,2-Diacyl-sn-glycerol. Phosphatidylglycerol + H2O <=> 1,2-Diacyl-sn-glycerol + sn-Glycerol 3-phosphate (R02027, EC 3.1.4.3). Catalysed by phospholipase C: GSN03_03675, GSN03_26865.
  Phosphatidylglycerol => Cardiolipin. 2 Phosphatidylglycerol <=> Cardiolipin + Glycerol (R07390, EC 2.7.8.-). Catalysed by cardiolipin synthase A/B: GSN03_03415, GSN03_06120, cls (GSN03_08755), cls (GSN03_09985), cls (GSN03_25630).

## Other genes on the map
  GSN03_22645: alpha/beta fold hydrolase [K01048; EC 3.1.1.5]

## Modules complete in this genome
  Phosphatidylethanolamine (PE) biosynthesis, PA => PS => PE (M00093)
